Inositol phosphate metabolism - Persicobacter psychrovividus
KEGG pathway ppsv00562
Organism: Persicobacter psychrovividus (Prokaryotes > Bacteria > Bacteroidota > Persicobacter)
Projected from a reference pathway through KEGG orthologs, so not all of it need apply to this organism.
Class: Metabolism > Carbohydrate metabolism

Reactions
  1D-myo-Inositol 3-phosphate => myo-Inositol. 1D-myo-Inositol 3-phosphate + H2O <=> myo-Inositol + Orthophosphate (R01187, EC 3.1.3.25). Catalysed by myo-inositol-1(or 4)-monophosphatase: PEPS_00350.
  Inositol 1-phosphate => myo-Inositol. Inositol 1-phosphate + H2O <=> myo-Inositol + Orthophosphate (R01185, EC 3.1.3.25). Catalysed by myo-inositol-1(or 4)-monophosphatase: PEPS_00350.
  Glycerone phosphate => D-Glyceraldehyde 3-phosphate. D-Glyceraldehyde 3-phosphate <=> Glycerone phosphate (R01015, EC 5.3.1.1). Catalysed by triosephosphate isomerase (TIM): tpiA (PEPS_25700).
  myo-Inositol 4-phosphate => myo-Inositol. myo-Inositol 4-phosphate + H2O <=> myo-Inositol + Orthophosphate (R01186, EC 3.1.3.25). Catalysed by myo-inositol-1(or 4)-monophosphatase: PEPS_00350.
